A KEGG organism pathway
Organism: Kaistella faecalis (Prokaryotes > Bacteria > Bacteroidota > Kaistella)
Projected from a reference pathway through KEGG orthologs, so not all of it need apply to this organism.

[Reaction sequence 1]
Step 1: D-Fructose 6-phosphate <=> D-Mannose 6-phosphate. D-Mannose 6-phosphate <=> D-Fructose 6-phosphate (R00772, EC 5.3.1.8). Catalysed by mannose-6-phosphate isomerase: LL667_04155, LL667_09080.
Step 2: D-Mannose 6-phosphate <=> D-Mannose 1-phosphate (R01818, EC 5.4.2.8). Catalysed by phosphomannomutase: glmM (LL667_06740).
Step 3: D-Mannose 1-phosphate => GDP-mannose. GTP + D-Mannose 1-phosphate <=> Diphosphate + GDP-mannose (R00885, EC 2.7.7.13). Catalysed by mannose-1-phosphate guanylyltransferase: LL667_06705.

[Reaction sequence 2]
Step 1: GDP-mannose => GDP-4-dehydro-6-deoxy-D-mannose. GDP-mannose <=> GDP-4-dehydro-6-deoxy-D-mannose + H2O (R00888, EC 4.2.1.47). Catalysed by GDPmannose 4,6-dehydratase: gmd (LL667_09085).
Step 2: GDP-4-dehydro-6-deoxy-D-mannose => GDP-L-fucose. GDP-L-fucose + NADP+ <=> GDP-4-dehydro-6-deoxy-D-mannose + NADPH + H+ (R05692, EC 1.1.1.271). Catalysed by GDP-L-fucose synthase: LL667_09090.

[Further reactions]
  D-Fructose 6-phosphate => D-Fructose 1,6-bisphosphate. ATP + D-Fructose 6-phosphate <=> ADP + D-Fructose 1,6-bisphosphate (R00756, EC 2.7.1.11). Catalysed by 6-phosphofructokinase 1: pfkA (LL667_03230).
  D-Fructose 1,6-bisphosphate => D-Fructose 6-phosphate. D-Fructose 1,6-bisphosphate + H2O <=> D-Fructose 6-phosphate + Orthophosphate (R00762, EC 3.1.3.11). Catalysed by fructose-1,6-bisphosphatase I: fbp (LL667_09275).
  D-Fructose 1,6-bisphosphate <=> D-Glyceraldehyde 3-phosphate. D-Fructose 1,6-bisphosphate <=> Glycerone phosphate + D-Glyceraldehyde 3-phosphate (R01068, EC 4.1.2.13). Catalysed by fructose-bisphosphate aldolase, class II: fbaA (LL667_06450).
  D-Glyceraldehyde 3-phosphate <=> Glycerone phosphate (R01015, EC 5.3.1.1). Catalysed by triosephosphate isomerase (TIM): tpiA (LL667_01490).
  D-Fructose 1-phosphate <=> Glycerone phosphate + D-Glyceraldehyde (R02568, EC 4.1.2.13). Catalysed by fructose-bisphosphate aldolase, class II: fbaA.
  D-Allose 6-phosphate <=> D-Allulose 6-phosphate (R09030, EC 5.3.1.6). Catalysed by ribose 5-phosphate isomerase B: rpiB (LL667_06860).

This pathway is Fructose and mannose metabolism - Kaistella faecalis.
KEGG pathway cfae00051
Class: Metabolism > Carbohydrate metabolism

[Modules complete in this genome]
  GDP-L-Fuc biosynthesis, GDP-Man => GDP-L-Fuc (M01016)
  GDP-Man biosynthesis, Fru-6P => GDP-Man (M01000)
